Corynebacterium-Pseudopelargi (paromita98/RECONSTRUCTION-OF-GENOME-SCALE-METABOLIC-MODEL): Salmonella enterica serotype O:54 O antigen biosynthesis
Organism: Corynebacterium pseudopelargi
3 reactions.

- H2O + UDP-N-acetylglucosamine => UDP + N-Acetyl-D-mannosamine in the cytosol. UDP-N-acetyl-D-glucosamine 2-epimerase (EC 5.1.3.14), no gene assigned.
- UDP-N-acetylglucosamine <=> UDP-N-acetyl-D-mannosamine in the cytosol. UDP-N-acetyl-D-glucosamine 2-epimerase (EC 5.1.3.14), no gene assigned.
- H2O + UDP-N-acetyl-D-mannosamine => UDP + N-Acetyl-D-mannosamine in the cytosol. N-acetyl-D-mannosamine N-acetylmannosaminohydrolase (EC 5.1.3.14), no gene assigned.